Glycolysis / Gluconeogenesis - Qipengyuania soli
KEGG pathway qso00010
Organism: Qipengyuania soli (Prokaryotes > Bacteria > Alphaproteobacteria > Qipengyuania)
Projected from a reference pathway through KEGG orthologs, so not all of it need apply to this organism.
Class: Metabolism > Carbohydrate metabolism

Gluconeogenesis, oxaloacetate => fructose-6P (module M00003, complete in this genome):
(1) Oxaloacetate => Phosphoenolpyruvate. ATP + Oxaloacetate <=> ADP + Phosphoenolpyruvate + CO2 (R00341, EC 4.1.1.49). Catalysed by phosphoenolpyruvate carboxykinase (ATP): IRL76_02600.
(2) Phosphoenolpyruvate <=> 2-Phospho-D-glycerate. 2-Phospho-D-glycerate <=> Phosphoenolpyruvate + H2O (R00658, EC 4.2.1.11). Catalysed by enolase 1/2/3: eno (IRL76_05175).
(3) 2-Phospho-D-glycerate <=> 3-Phospho-D-glycerate (R01518, EC 5.4.2.11). Catalysed by 2,3-bisphosphoglycerate-dependent phosphoglycerate mutase: gpmA (IRL76_12400).
(4) 3-Phospho-D-glycerate <=> 3-Phospho-D-glyceroyl phosphate. ATP + 3-Phospho-D-glycerate <=> ADP + 3-Phospho-D-glyceroyl phosphate (R01512, EC 2.7.2.3). Catalysed by phosphoglycerate kinase: IRL76_04610.
(5) 3-Phospho-D-glyceroyl phosphate <=> D-Glyceraldehyde 3-phosphate. D-Glyceraldehyde 3-phosphate + Orthophosphate + NAD+ <=> 3-Phospho-D-glyceroyl phosphate + NADH + H+ (R01061, EC 1.2.1.12). Catalysed by glyceraldehyde 3-phosphate dehydrogenase (phosphorylating): gap (IRL76_04605).
(6) D-Glyceraldehyde 3-phosphate <=> Glycerone phosphate (R01015, EC 5.3.1.1). Catalysed by triosephosphate isomerase (TIM): IRL76_05950.
(7) Glycerone phosphate + D-Glyceraldehyde 3-phosphate <=> D-Fructose 1,6-bisphosphate. D-Fructose 1,6-bisphosphate <=> Glycerone phosphate + D-Glyceraldehyde 3-phosphate (R01068, EC 4.1.2.13). Catalysed by fructose-bisphosphate aldolase, class I: IRL76_04620.
(8) D-Fructose 1,6-bisphosphate => D-Fructose 6-phosphate. D-Fructose 1,6-bisphosphate + H2O <=> D-Fructose 6-phosphate + Orthophosphate (R00762, EC 3.1.3.11). Catalysed by fructose-1,6-bisphosphatase II / sedoheptulose-1,7-bisphosphatase: glpX (IRL76_12190).

Pyruvate oxidation, pyruvate => acetyl-CoA (module M00307, complete in this genome):
(1) Pyruvate + Thiamin diphosphate => 2-(alpha-Hydroxyethyl)thiamine diphosphate. Pyruvate + Thiamin diphosphate <=> 2-(alpha-Hydroxyethyl)thiamine diphosphate + CO2 (R00014, EC 1.2.4.1). Catalysed by pyruvate dehydrogenase E1 component subunit alpha: pdhA (IRL76_05870); pyruvate dehydrogenase E1 component subunit beta: IRL76_05865.
(2) 2-(alpha-Hydroxyethyl)thiamine diphosphate + Enzyme N6-(lipoyl)lysine <=> [Dihydrolipoyllysine-residue acetyltransferase] S-acetyldihydrolipoyllysine + Thiamin diphosphate (R03270, EC 1.2.4.1). Catalysed by pyruvate dehydrogenase E1 component subunit alpha: pdhA; pyruvate dehydrogenase E1 component subunit beta: IRL76_05865.
(3) [Dihydrolipoyllysine-residue acetyltransferase] S-acetyldihydrolipoyllysine <=> Acetyl-CoA + Enzyme N6-(dihydrolipoyl)lysine. Acetyl-CoA + Enzyme N6-(dihydrolipoyl)lysine <=> CoA + [Dihydrolipoyllysine-residue acetyltransferase] S-acetyldihydrolipoyllysine (R02569, EC 2.3.1.12). Catalysed by pyruvate dehydrogenase E2 component (dihydrolipoyllysine-residue acetyltransferase): IRL76_05645.
Alternative to steps 1-3: Pyruvate => Acetyl-CoA. Pyruvate + CoA + NAD+ <=> Acetyl-CoA + CO2 + NADH + H+ (R00209, EC 1.2.1.104). Catalysed by pyruvate dehydrogenase E1 component subunit alpha: pdhA; pyruvate dehydrogenase E1 component subunit beta: IRL76_05865; dihydrolipoyl dehydrogenase: lpdA (IRL76_05660), lpdA (IRL76_07650); pyruvate dehydrogenase E2 component (dihydrolipoyllysine-residue acetyltransferase): IRL76_05645. Alternatively: 2 Reduced ferredoxin + Acetyl-CoA + CO2 + 2 H+ <=> 2 Oxidized ferredoxin + Pyruvate + CoA (R01196, EC 1.2.7.11). Catalysed by 2-oxoglutarate/2-oxoacid ferredoxin oxidoreductase subunit alpha: IRL76_06515; 2-oxoglutarate/2-oxoacid ferredoxin oxidoreductase subunit beta: IRL76_06510.
(4) Enzyme N6-(dihydrolipoyl)lysine <=> Enzyme N6-(lipoyl)lysine. Enzyme N6-(dihydrolipoyl)lysine + NAD+ <=> Enzyme N6-(lipoyl)lysine + NADH + H+ (R07618, EC 1.8.1.4). Catalysed by dihydrolipoyl dehydrogenase: lpdA.

Glycolysis (Embden-Meyerhof pathway), glucose => pyruvate (module M00001, partly present):
(1) alpha-D-Glucose => alpha-D-Glucose 6-phosphate. ATP + alpha-D-Glucose <=> ADP + alpha-D-Glucose 6-phosphate (R01786, EC 2.7.1.2). Catalysed by glucokinase: glk (IRL76_01315).
(2) alpha-D-Glucose 6-phosphate <=> D-Fructose 6-phosphate (R13199, EC 5.3.1.9). Catalysed by glucose-6-phosphate isomerase: pgi (IRL76_08005).
(3) D-Fructose 6-phosphate => D-Fructose 1,6-bisphosphate. Reaction R00756 or R05805. No gene is listed for this step.
(4) D-Fructose 1,6-bisphosphate <=> Glycerone phosphate + D-Glyceraldehyde 3-phosphate. Reaction R01068 (IRL76_04620), as in step 7 of module M00003.
(5) Glycerone phosphate <=> D-Glyceraldehyde 3-phosphate. Reaction R01015 (IRL76_05950), as in step 6 of module M00003.
(6) D-Glyceraldehyde 3-phosphate <=> 3-Phospho-D-glyceroyl phosphate. Reaction R01061 (gap), as in step 5 of module M00003.
(7) 3-Phospho-D-glyceroyl phosphate <=> 3-Phospho-D-glycerate. Reaction R01512 (IRL76_04610), as in step 4 of module M00003.
(8) 3-Phospho-D-glycerate <=> 2-Phospho-D-glycerate. Reaction R01518 (gpmA), as in step 3 of module M00003.
(9) 2-Phospho-D-glycerate <=> Phosphoenolpyruvate. Reaction R00658 (eno), as in step 2 of module M00003.
(10) Phosphoenolpyruvate => Pyruvate. ATP + Pyruvate <=> ADP + Phosphoenolpyruvate (R00200, EC 2.7.1.40). Catalysed by pyruvate kinase: pyk (IRL76_11395).

Further reactions:
beta-D-Glucose => beta-D-Glucose 6-phosphate. ATP + beta-D-Glucose <=> ADP + beta-D-Glucose 6-phosphate (R01600, EC 2.7.1.2). Catalysed by glucokinase: glk.
alpha-D-Glucose 6-phosphate <=> beta-D-Glucose 6-phosphate (R02739, EC 5.3.1.9). Catalysed by glucose-6-phosphate isomerase: pgi.
alpha-D-Glucose 6-phosphate <=> beta-D-Fructose 6-phosphate (R02740, EC 5.3.1.9). Catalysed by glucose-6-phosphate isomerase: pgi.
Pyruvate <=> Phosphoenolpyruvate. ATP + Pyruvate + Orthophosphate <=> AMP + Phosphoenolpyruvate + Diphosphate (R00206, EC 2.7.9.1). Catalysed by pyruvate, orthophosphate dikinase: IRL76_05375.
Acetate => Acetyl-CoA. ATP + Acetate + CoA <=> AMP + Diphosphate + Acetyl-CoA (R00235, EC 6.2.1.1). Catalysed by acetyl-CoA synthetase: acs (IRL76_00770).
Acetaldehyde <=> Acetate. Acetaldehyde + NAD+ + H2O <=> Acetate + NADH + H+ (R00710, EC 1.2.1.3). Catalysed by aldehyde dehydrogenase (NAD+): IRL76_10905.
Acetaldehyde <=> Acetate. Acetaldehyde + NADP+ + H2O <=> Acetate + NADPH + H+ (R00711, EC 1.2.1.-). Catalysed by aldehyde dehydrogenase: IRL76_09090.
Ethanol <=> Acetaldehyde. Ethanol + NAD+ <=> Acetaldehyde + NADH + H+ (R00754, EC 1.1.1.1). Catalysed by S-(hydroxymethyl)glutathione dehydrogenase / alcohol dehydrogenase: IRL76_00395, IRL76_14365.
Ethanol <=> Acetaldehyde. Ethanol + 2 Ferricytochrome c <=> 2 Ferrocytochrome c + Acetaldehyde + 2 H+ (R05198, EC 1.1.2.8). Catalysed by alcohol dehydrogenase (cytochrome c): IRL76_09115.

Modules complete in this genome:
Glycolysis, core module involving three-carbon compounds (M00002)
Gluconeogenesis, oxaloacetate => fructose-6P (M00003)
Pyruvate oxidation, pyruvate => acetyl-CoA (M00307)
